Pathway: Glutathione metabolism - Lolium rigidum (rigid ryegrass)
KEGG pathway lrd00480
Organism: Lolium rigidum (rigid ryegrass) (Eukaryotes > Plants > Monocots > Grass family)
Projected from a reference pathway through KEGG orthologs, so not all of it need apply to this organism.
Class: Metabolism > Metabolism of other amino acids

[Glutathione biosynthesis, glutamate => glutathione (module M00118, complete in this genome)]
(1) L-Glutamate => gamma-L-Glutamyl-L-cysteine. ATP + L-Glutamate + L-Cysteine <=> ADP + Orthophosphate + gamma-L-Glutamyl-L-cysteine (R00894, EC 6.3.2.2). Catalysed by glutamate---cysteine ligase: 124706655, 124707429.
(2) gamma-L-Glutamyl-L-cysteine => Glutathione. ATP + gamma-L-Glutamyl-L-cysteine + Glycine <=> ADP + Orthophosphate + Glutathione (R00497, EC 6.3.2.3). Catalysed by glutathione synthase: 124653891.

[Further reactions]
  gamma-L-Glutamyl-L-cysteine => L-Cysteine + 5-Oxoproline. gamma-L-Glutamyl-L-cysteine <=> 5-Oxoproline + L-Cysteine (R02743, EC 4.3.2.9). Catalysed by gamma-glutamylcyclotransferase, plant: 124674619.
  5-Oxoproline => L-Glutamate. ATP + 5-Oxoproline + 2 H2O <=> ADP + Orthophosphate + L-Glutamate (R00251, EC 3.5.2.9). Catalysed by 5-oxoprolinase (ATP-hydrolysing): 124706009.
  Glutathione => Glutathione disulfide. Hydrogen peroxide + 2 Glutathione <=> Glutathione disulfide + 2 H2O (R00274, EC 1.11.1.9). Catalysed by glutathione peroxidase: 124669223, 124674418, 124685170.
  Glutathione => Cys-Gly + L-Glutamate. Glutathione + H2O <=> Cys-Gly + L-Glutamate (R00494, EC 3.4.19.13). Catalysed by gamma-glutamyltranspeptidase / glutathione hydrolase / leukotriene-C4 hydrolase: 124664144, 124668460, 124671915, 124674771.
  Cys-Gly => Glycine + L-Cysteine. Cys-Gly + H2O <=> L-Cysteine + Glycine (R00899, EC 3.4.11.2). Catalysed by aminopeptidase N: 124662480.
  Glutathione <=> Glutathione disulfide. Dehydroascorbate + 2 Glutathione <=> Glutathione disulfide + Ascorbate (R01108, EC 1.8.5.1). Catalysed by glutathione dehydrogenase/transferase: 124647344, 124685391, 124685427, 124708242.
  Glutathione + L-Amino acid => (5-L-Glutamyl)-L-amino acid + Cys-Gly. Glutathione + L-Amino acid <=> Cys-Gly + (5-L-Glutamyl)-L-amino acid (R01262, EC 2.3.2.2). Catalysed by gamma-glutamyltranspeptidase / glutathione hydrolase / leukotriene-C4 hydrolase: 124664144, 124668460, 124671915, 124674771.
  (5-L-Glutamyl)-L-amino acid <=> 5-Oxoproline + L-Amino acid (R03749, EC 4.3.2.9). Catalysed by gamma-glutamylcyclotransferase, plant: 124674619.
  RX + Glutathione => R-S-Glutathione. RX + Glutathione <=> Halide + R-S-Glutathione (R03522, EC 2.5.1.18). Catalysed by glutathione S-transferase: 124646442, 124646632, 124646633, 124646728, 124647443, 124647671, 124647672, 124647673, 124649205, 124649211, 124649666, 124649986, 124650453, 124654968, 124655220, 124655334, 124655437, 124655456, 124655493, 124658895, 124658996, 124659239, 124660116, 124660117, 124660909, 124661131, 124661878, 124661879, 124661880, 124661992, 124662330, 124662334, 124662335, 124662337, 124662339, 124662340, 124662364, 124662367, 124662473, 124663046, 124664036, 124664185, 124664189, 124664543, 124664549, 124665265, 124665344, 124665365, 124665456, 124665458, 124665459, 124665505, 124665588, 124665589, 124665636, 124666152, 124666435, 124666460, 124666499, 124666505, 124666772, 124666846, 124666878, 124666889, 124667199, 124667200, 124667203, 124667204, 124667205, 124667439, 124667441, 124667568, 124667569, 124667573, 124667645, 124667668, 124667677, 124667732, 124667786, 124667907, 124667953, 124667988, 124668028, 124668074, 124668127, 124668149, 124668278, 124668321, 124668400, 124668515, 124668516, 124668582, 124669361, 124670404, 124670414, 124670581, 124670582, 124670895, 124670900, 124671156, 124672915, 124673170, 124673817, 124673818, 124674125, 124674126, 124674127, 124674128, 124674211, 124674229, 124675173, 124675631, 124675795, 124675796, 124677086, 124677499, 124677551, 124677591, 124677784, 124677909, 124678638, 124678975, 124680263, 124680264, 124681252, 124694540, 124694562, 124694715, 124695695, 124696510, 124697112, 124697970, 124697973, 124698184, 124698430, 124699125, 124699126, 124700226, 124700749, 124700750, 124700769, 124701333, 124701334, 124701350, 124701351, 124701426, 124701477, 124702136, 124702284, 124702287, 124702378, 124702503, 124702504, 124702660, 124702662, 124704055, 124705623, 124705684, 124705896, 124706030, 124706036, 124706038, 124706076, 124706263, 124706550, 124707051, 124707052, 124707124, 124707481, 124708174, 124708318, 124708319, 124708674, 124708802, 124708882, 124708901; glutathione dehydrogenase/transferase: 124647344, 124685391, 124685427, 124708242.
  R-S-Glutathione => R-S-Cysteinylglycine + L-Glutamate. R-S-Glutathione + H2O <=> R-S-Cysteinylglycine + L-Glutamate (R03916, EC 2.3.2.2). Catalysed by gamma-glutamyltranspeptidase / glutathione hydrolase / leukotriene-C4 hydrolase: 124664144, 124668460, 124671915, 124674771.
  R-S-Cysteinylglycine => S-Substituted L-cysteine + Glycine. R-S-Cysteinylglycine + H2O <=> S-Substituted L-cysteine + Glycine (R04951, EC 3.4.11.2). Catalysed by aminopeptidase N: 124662480.
  Glutathione => Glutathione disulfide. 2 Glutathione + ROOH <=> Glutathione disulfide + H2O + ROH (R12578, EC 1.11.1.27). Catalysed by peroxiredoxin 6: 124669261.
  Tryparedoxin => Tryparedoxin disulfide. 2'-Deoxyribonucleoside diphosphate + Tryparedoxin disulfide + H2O <=> Ribonucleoside diphosphate + Tryparedoxin (R08363, EC 1.17.4.1). Catalysed by ribonucleoside-diphosphate reductase subunit M1: 124669991, 124681805, 124688827, 124688835; ribonucleoside-diphosphate reductase subunit M2: 124673029, 124675296, 124678627.
  Trypanothione => Trypanothione disulfide. 2'-Deoxyribonucleoside diphosphate + Trypanothione disulfide + H2O <=> Ribonucleoside diphosphate + Trypanothione (R08364, EC 1.17.4.1). Catalysed by ribonucleoside-diphosphate reductase subunit M1: 124669991, 124681805, 124688827, 124688835; ribonucleoside-diphosphate reductase subunit M2: 124673029, 124675296, 124678627.
  NADP+ => NADPH. Isocitrate + NADP+ <=> 2-Oxoglutarate + CO2 + NADPH + H+ (R00267, EC 1.1.1.42). Catalysed by isocitrate dehydrogenase: 124660549, 124660582, 124674481, 124702859.
  NADP+ => NADPH. beta-D-Glucose 6-phosphate + NADP+ <=> D-Glucono-1,5-lactone 6-phosphate + NADPH + H+ (R02736, EC 1.1.1.363, 1.1.1.49). Catalysed by glucose-6-phosphate 1-dehydrogenase: 124674284.
  Ascorbate => Dehydroascorbate. Ascorbate + Hydrogen peroxide <=> Dehydroascorbate + 2 H2O (R00644, EC 1.11.1.11). Catalysed by L-ascorbate peroxidase: 124652386, 124661425, 124673772, 124674121, 124675475, 124692381.
  L-Ornithine => Putrescine. L-Ornithine <=> Putrescine + CO2 (R00670, EC 4.1.1.17). Catalysed by ornithine decarboxylase: 124649304.

[Modules complete in this genome]
  Glutathione biosynthesis, glutamate => glutathione (M00118)
